External stimuli response > light > UV-A/blue light > phototropin-mediated photoperception > phototropin photoreceptor
Lactuca sativa, MapMan bin assignment (PLAZA 5.0)

Identifier: 26.1.2.2.1
Parent bin: External stimuli response > light > UV-A/blue light > phototropin-mediated photoperception

Genes assigned to this bin (2):
- Lsat_1_v5_gn_5_166280
- Lsat_1_v5_gn_5_40001
